# RNA polymerase - Sphingosinicella wutangchuni LY54
KEGG pathway swu03020
Organism: Sphingosinicella wutangchuni LY54 (Prokaryotes > Bacteria > Alphaproteobacteria > Sphingomonas)
Derived from the reference map by orthology, which does not show that the pathway is active here.
Only part of this genome's gene assignments is listed here.
Class: Genetic Information Processing > Transcription

## Genes
rpoB (SH591_03630): DNA-directed RNA polymerase subunit beta [K03043; EC 2.7.7.6]
rpoZ (SH591_10560): DNA-directed RNA polymerase subunit omega [K03060; EC 2.7.7.6]
